Protein ubiquitination in Elsinoe ampelina

Class: Protein modification. Proteins placed by automatic annotation (unreviewed entries).

Other members. Genes: BDZ85DRAFT_226893 (A0A6A6FYL5), BDZ85DRAFT_269398 (A0A6A6FZT9), BDZ85DRAFT_285997 (A0A6A6FZZ2), BDZ85DRAFT_129056 (A0A6A6G9V4), BDZ85DRAFT_261528 (A0A6A6GCF7), BDZ85DRAFT_273642 (A0A6A6GD34), BDZ85DRAFT_311688 (A0A6A6GDC5), BDZ85DRAFT_73788 (A0A6A6GJN6), BDZ85DRAFT_232012 (A0A6A6GKM2), BDZ85DRAFT_256926 (A0A6A6GMC3), BDZ85DRAFT_257008 (A0A6A6GMF7), BDZ85DRAFT_188675 (A0A6A6GQ61), BDZ85DRAFT_228351 (A0A6A6GQ68), BDZ85DRAFT_210764 (A0A6A6GR82), BDZ85DRAFT_255180 (A0A6A6GRI7)
